beta-Lactam resistance - Streptomyces phaeolivaceus
KEGG pathway sphv01501
Organism: Streptomyces phaeolivaceus (Prokaryotes > Bacteria > Actinomycetota > Streptomyces)
Projected from a reference pathway through KEGG orthologs, so not all of it need apply to this organism.
Class: Human Diseases > Drug resistance: antimicrobial

The beta-lactam antibiotics are the most widely used group of antibiotics, which exert their effect by interfering with the structural crosslinking of peptidoglycans in bacterial cell walls. Over the past decades, a rapid increase in the number of beta-lactam-resistant clinical isolates is observed. Bacterial resistance to beta-lactam antibiotics can be achieved by any of the following strategies: producing inactivating enzymes called beta-lactamases, altering the beta-lactam targets of penicillin-binding proteins (PBPs), reducing transport of beta-lactams into the periplasmic space via changes in porins, and using the mechanisms for exclusion of beta-lactams by way of efflux pumps. Resistance may result from intrinsic properties of organisms, through gene mutations, and through plasmid- and transposon-specified genes.

## Interactions and regulation (reference wiring, genes placed by orthology)
* bla inhibits beta-Lactam antibiotics.
* beta-Lactam antibiotics inhibits F9278_32435 [mrcA], mrdA and F9278_10755 [ftsI].
* beta-Lactam antibiotics indirectly activates F9278_32670 [oppA] group (F9278_32670 [oppA], F9278_32675 [oppB], F9278_32680 [oppC], F9278_32685 [oppD], F9278_32690 [oppF]).
* beta-Lactam antibiotics activates F9278_03685 [blaR1]/F9278_26790 [blaR1].
* F9278_32670 [oppA] group indirectly activates F9278_05340 [nagZ]/F9278_16520 [nagZ]/F9278_33310 [nagZ].

## Genes
* F9278_05340: glycoside hydrolase family 3 protein [K01207; EC 3.2.1.52]
* F9278_16520: glycoside hydrolase family 3 protein [K01207; EC 3.2.1.52]
* F9278_33310: glycoside hydrolase family 3 protein [K01207; EC 3.2.1.52]
* F9278_32670: ABC transporter substrate-binding protein [K15580]
* F9278_32675: ABC transporter permease [K15581]
* F9278_32680: ABC transporter permease [K15582]
* F9278_32685: ABC transporter ATP-binding protein [K15583]
* F9278_32690: dipeptide ABC transporter ATP-binding protein [K10823]
* F9278_03685: M56 family metallopeptidase [K02172]
* F9278_26790: M56 family metallopeptidase [K02172]
* bla (F9278_29670): class A beta-lactamase [K17836; EC 3.5.2.6]
* F9278_32435: penicillin-binding protein [K05366; EC 2.4.99.28, 3.4.16.4]
* mrdA (F9278_14220): penicillin-binding protein 2 [K05515; EC 3.4.16.4]
* F9278_10755: penicillin-binding protein 2 [K03587; EC 3.4.16.4]
